Pathway: Polycomb repressive complex - Brevipalpus obovatus
KEGG pathway bobo03083
Organism: Brevipalpus obovatus (Eukaryotes > Animals > other Arthropods > Chelicerates)
Projected from a reference pathway through KEGG orthologs, so not all of it need apply to this organism.
Only part of this genome's gene assignments is listed here.
Class: Genetic Information Processing > Chromosome

Genes
  SkpA (141858352): S-phase kinase-associated protein 1 [K03094]
  141855695: casein kinase II subunit beta [K03115]
  141855804: histone deacetylase 1/2 [K06067; EC 3.5.1.98]
  eff (141851268): ubiquitin-conjugating enzyme E2 D [K06689; EC 2.3.2.23]
  Caf1-55 (141849052): histone-binding protein RBBP4 [K10752]
  141858415: COMPASS component SWD3 [K14963]
